Bacterial cellulose biosynthesis in Pantoea deleyi

Class: Glycan metabolism. Proteins placed by automatic annotation (unreviewed entries).

Member: cellulose synthase (UDP-forming) (EC 2.4.1.12). Genes: bcsA (FJW01_20365, A0A506PUK3), bcsA (FJW01_20415, A0A506PUL3)
  [(1->4)-beta-D-glucosyl](n) + UDP-alpha-D-glucose = [(1->4)-beta-D-glucosyl](n+1) + UDP + H(+) [RHEA:19929]
Other members. Genes: bcsB (FJW01_20370, A0A506PU47), bcsB (FJW01_20420, A0A506PU57), FJW01_20375 (A0A506PXU8), bcsC (FJW01_20425, A0A506PXV7)
